Organism: Marchantia polymorpha
Source: MapMan bin assignment (MapMan store resource 538)

Genes assigned to this bin (1):
- mapoly0054s0015

MapMan bin: Vesicle trafficking > multi-pathway trafficking regulation > vesicle tethering > HOPS/CORVET tethering complexes > component VPS33
Identifier: 22.5.2.9.4
Parent bin: Vesicle trafficking > multi-pathway trafficking regulation > vesicle tethering > HOPS/CORVET tethering complexes
